Organism: Stenotrophomonas ginsengisoli. Proteins placed by automatic annotation (unreviewed entries).

Sub-pathway: 5-aminolevulinate from L-glutamyl-tRNA(Glu)
Step 1 of 2: glutamyl-tRNA reductase (EC 1.2.1.70). Genes: hemA (ABB30_08205, A0A0R0D531)
  (S)-4-amino-5-oxopentanoate + tRNA(Glu) + NADP(+) = L-glutamyl-tRNA(Glu) + NADPH + H(+) [RHEA:12344]
Step 2 of 2: glutamate-1-semialdehyde 2,1-aminomutase (EC 5.4.3.8). Genes: hemL (ABB30_03455, A0A0R0DA27)
  (S)-4-amino-5-oxopentanoate = 5-aminolevulinate [RHEA:14265]

Sub-pathway: coproporphyrinogen-III from 5-aminolevulinate
Step 1 of 4: porphobilinogen synthase (EC 4.2.1.24). Genes: ABB30_11700 (A0A0R0DCG8)
  2 5-aminolevulinate = porphobilinogen + 2 H2O + H(+) [RHEA:24064]
Step 2 of 4: hydroxymethylbilane synthase (EC 2.5.1.61). Genes: hemC (ABB30_04135, A0A0R0D966)
  4 porphobilinogen + H2O = hydroxymethylbilane + 4 NH4(+) [RHEA:13185]
Step 3 of 4: uroporphyrinogen-III synthase (EC 4.2.1.75). Genes: ABB30_14100 (A0A0R0D9M4)
  hydroxymethylbilane = uroporphyrinogen III + H2O [RHEA:18965]
Step 4 of 4: uroporphyrinogen decarboxylase (EC 4.1.1.37). Genes: hemE (ABB30_13150, A0A0R0DAP1)
  uroporphyrinogen III + 4 H(+) = coproporphyrinogen III + 4 CO2 [RHEA:19865]

Sub-pathway: protoporphyrinogen-IX from coproporphyrinogen-III (AdoMet route)
Step 1 of 1: coproporphyrinogen dehydrogenase (EC 1.3.98.3). Genes: ABB30_06995 (A0A0R0DFR6)
  coproporphyrinogen III + 2 S-adenosyl-L-methionine = protoporphyrinogen IX + 2 5'-deoxyadenosine + 2 L-methionine + 2 CO2 [RHEA:15425]

Sub-pathway: protoporphyrinogen-IX from coproporphyrinogen-III (O2 route)
Step 1 of 1: coproporphyrinogen oxidase (EC 1.3.3.3). Genes: hemF (ABB30_11385, A0A0R0D0F2)
  coproporphyrinogen III + O2 + 2 H(+) = protoporphyrinogen IX + 2 CO2 + 2 H2O [RHEA:18257]

Sub-pathway: protoporphyrin-IX from protoporphyrinogen-IX
Step 1 of 1. Genes: ABB30_07665 (A0A0R0DIQ8)
  protoporphyrinogen IX + 3 A = protoporphyrin IX + 3 AH2 [RHEA:62000]

Pathway: protoporphyrin-IX biosynthesis (porphyrin-containing compound metabolism) in Stenotrophomonas ginsengisoli.
